Pathway: Glycerolipid metabolism - Anolis sagrei ordinatus (Brown anole)
KEGG pathway asao00561
Organism: Anolis sagrei ordinatus (Brown anole) (Eukaryotes > Animals > Reptiles > Squamata)
The steps and any description are KEGG's general ones. This genome's genes are matched to them by orthology.
Class: Metabolism > Lipid metabolism

[Triacylglycerol biosynthesis (module M00089, complete in this genome)]
(1) sn-Glycerol 3-phosphate => 1-Acyl-sn-glycerol 3-phosphate. sn-Glycerol 3-phosphate + Acyl-CoA <=> 1-Acyl-sn-glycerol 3-phosphate + CoA (R00851, EC 2.3.1.15). Catalysed by glycerol-3-phosphate O-acyltransferase 1/2: GPAM (132770953), GPAT2 (132782546); glycerol-3-phosphate O-acyltransferase 3/4: GPAT3 (132777028), GPAT4 (132782368).
(2) 1-Acyl-sn-glycerol 3-phosphate => Phosphatidate. Phosphatidate + CoA <=> 1-Acyl-sn-glycerol 3-phosphate + Acyl-CoA (R02241, EC 2.3.1.51). Catalysed by lysophosphatidate acyltransferase: AGPAT2 (132763730), 132765092, AGPAT1 (132765944), 132766721, 132779444; lysocardiolipin and lysophospholipid acyltransferase: LCLAT1 (132761351); lysophospholipid acyltransferase 1/2: MBOAT1 (132774629), MBOAT2 (132782902); lysophosphatidic acid acyltransferase / lysophosphatidylinositol acyltransferase: AGPAT4 (132761111), AGPAT3 (132771805); lysophosphatidiate acyltransferase: AGPAT5 (132783357).
(3) Phosphatidate => 1,2-Diacyl-sn-glycerol. Phosphatidate + H2O <=> 1,2-Diacyl-sn-glycerol + Orthophosphate (R02239, EC 3.1.3.4). Catalysed by phospholipid phosphatase: PLPP1 (132766993), 132768073, PLPP3 (132773973), PLPP2 (132781071); phosphatidate phosphatase LPIN: LPIN3 (132773203), LPIN2 (132774741), LPIN1 (132782625); diacylglycerol diphosphate phosphatase / phosphatidate phosphatase: PLPP4 (132771011), 132782515, 132782640.
(4) 1,2-Diacyl-sn-glycerol => Triacylglycerol. Triacylglycerol + CoA <=> 1,2-Diacyl-sn-glycerol + Acyl-CoA (R02251, EC 2.3.1.20). Catalysed by diacylglycerol O-acyltransferase 1: DGAT1 (132775181); diacylglycerol O-acyltransferase 2: 132762813, DGAT2 (132772295); 2-acylglycerol O-acyltransferase 3: MOGAT3 (132777462).

[Acylglycerol degradation (module M00098, complete in this genome)]
(1) Triacylglycerol => 1,2-Diacyl-sn-glycerol. Triacylglycerol + H2O <=> 1,2-Diacyl-sn-glycerol + Fatty acid (R02250, EC 3.1.1.3). Catalysed by bile salt-stimulated lipase: CEL (132778135); pancreatic triacylglycerol lipase: 132770982; pancreatic lipase-related protein 3: 132770980, 132770981; patatin-like phospholipase domain-containing protein 2: PNPLA2 (132771321), 132776475; hepatic triacylglycerol lipase: LIPC (132762579); endothelial lipase: LIPG (132766869).
(2) 1,2-Diacyl-sn-glycerol => 1-Acylglycerol. 1,2-Diacyl-sn-glycerol + H2O <=> 1-Acylglycerol + Fatty acid (R02687, EC 3.1.1.3). Catalysed by bile salt-stimulated lipase: CEL; pancreatic triacylglycerol lipase: 132770982; pancreatic lipase-related protein 3: 132770980, 132770981; patatin-like phospholipase domain-containing protein 2: PNPLA2, 132776475; hepatic triacylglycerol lipase: LIPC; endothelial lipase: LIPG.
(3) 1-Acylglycerol => Glycerol. 1-Acylglycerol + H2O <=> Glycerol + Fatty acid (R01351, EC 3.1.1.23). Catalysed by acylglycerol lipase: MGLL (132769322); abhydrolase domain-containing protein 16A: ABHD16A (132765196).

[Further reactions]
  Glycerol => sn-Glycerol 3-phosphate. ATP + Glycerol <=> ADP + sn-Glycerol 3-phosphate (R00847, EC 2.7.1.30). Catalysed by glycerol kinase: GK (132771749).
  1-Acylglycerol => 1-Acyl-sn-glycerol 3-phosphate. ATP + 1-Acylglycerol <=> ADP + 1-Acyl-sn-glycerol 3-phosphate (R02757, EC 2.7.1.94). Catalysed by acylglycerol kinase: AGK (132775821).
  1-Acylglycerol => 1,2-Diacyl-sn-glycerol. Acyl-CoA + 1-Acylglycerol <=> CoA + 1,2-Diacyl-sn-glycerol (R03755, EC 2.3.1.22). Catalysed by 2-acylglycerol O-acyltransferase 3: MOGAT3; 2-acylglycerol O-acyltransferase 2: MOGAT2 (132770286), 132777463; 2-acylglycerol O-acyltransferase 1: MOGAT1 (132770676); DGAT1/2-independent enzyme synthesizing storage lipids: 132774838.
  1,2-Diacyl-sn-glycerol => Phosphatidate. ATP + 1,2-Diacyl-sn-glycerol <=> ADP + Phosphatidate (R02240, EC 2.7.1.107). Catalysed by diacylglycerol kinase (ATP): DGKK (132763210), DGKQ (132768107), DGKZ (132768190), DGKA (132768211), DGKE (132768259), DGKG (132770770), DGKD (132770801), DGKH (132771341), DGKI (132775817), DGKB (132778806).
  Digalactosyl-diacylglycerol => 1,2-Diacyl-3-beta-D-galactosyl-sn-glycerol. Digalactosyl-diacylglycerol + H2O <=> 1,2-Diacyl-3-beta-D-galactosyl-sn-glycerol + D-Galactose (R04470, EC 3.2.1.22). Catalysed by alpha-galactosidase: GLA (132763032).
  Triacylglycerol => Fatty acid + 1,2-Diacyl-sn-glycerol. Glycerol + Fatty acid <=> Triacylglycerol (R01350, EC 3.1.1.34). Catalysed by lipoprotein lipase: LPL (132768077).
  1-Acylglycerol => 1,2-Diacyl-sn-glycerol. 2,3-Dehydroacyl-CoA + 1-Acylglycerol <=> CoA + 1,2-Diacyl-sn-glycerol (R03756, EC 2.3.1.22). Catalysed by 2-acylglycerol O-acyltransferase 3: MOGAT3; 2-acylglycerol O-acyltransferase 2: MOGAT2, 132777463; 2-acylglycerol O-acyltransferase 1: MOGAT1; DGAT1/2-independent enzyme synthesizing storage lipids: 132774838.
  Glycerone => Glycerone phosphate. ATP + Glycerone <=> ADP + Glycerone phosphate (R01011, EC 2.7.1.29). Catalysed by triose/dihydroxyacetone kinase / FAD-AMP lyase (cyclizing): TKFC (132772163).
  Glycerol <=> D-Glyceraldehyde. Glycerol + NAD+ <=> D-Glyceraldehyde + NADH + H+ (R01036, EC 1.1.1.21). Catalysed by aldehyde reductase: 132775667, 132775755, 132775756.
  D-Glyceraldehyde <=> D-Glycerate. D-Glyceraldehyde + NAD+ + H2O <=> D-Glycerate + NADH + H+ (R01752, EC 1.2.1.3). Catalysed by aldehyde dehydrogenase (NAD+): 132763267, ALDH16A1 (132777934), ALDH2 (132781681); aldehyde dehydrogenase family 9 member A1: ALDH9A1 (132774302); aldehyde dehydrogenase family 7 member A1: ALDH7A1 (132767248).
  D-Glycerate => 2-Phospho-D-glycerate. D-Glycerate + ATP <=> 2-Phospho-D-glycerate + ADP (R08572, EC 2.7.1.165). Catalysed by glycerate 2-kinase: GLYCTK (132769169).
  Glycerol <=> D-Glyceraldehyde. Glycerol + NADP+ <=> D-Glyceraldehyde + NADPH + H+ (R01041, EC 1.1.1.2, 1.1.1.21). Catalysed by alcohol dehydrogenase (NADP+): AKR1A1 (132773841); aldehyde reductase: 132775667, 132775755, 132775756.

[Modules complete in this genome]
  Acylglycerol degradation (M00098)
  Triacylglycerol biosynthesis (M00089)
